POU1F1: predicted functional interactions
Reactome functional interaction network. Organism: Homo sapiens.

- POU1F1 has a predicted functional interaction (classifier score) with LHX4 (0.94).